Pathway: Protein export - Vulcanisaeta distributa
KEGG pathway vdi03060
Organism: Vulcanisaeta distributa (Prokaryotes > Archaea > Thermoproteota > Vulcanisaeta)
Genes are placed on KEGG's reference pathway by orthology. The organism may not use every step.
Class: Genetic Information Processing > Folding, sorting and degradation

The protein export is the active transport of proteins from the cytoplasm to the exterior of the cell, or to the periplasmic compartment in Gram-negative bacteria. The sec dependent pathway is the general protein export system that transports newly synthesized proteins into or across the cell membrane. The translocation channel is formed from a conserved trimeric membrane protein complex, called the Sec61/SecY complex. The twin-arginine translocation (Tat) pathway is another protein transport system that transports folded proteins in bacteria, archaea, and chloroplasts. Many Tat systems comprise three functionally different membrane proteins, TatA, TatB, and TatC, but TatA and TatE seem to have overlapping functions, with TatA having by far the more important role.

Genes
  Vdis_0914: SecY protein [K03076]
  Vdis_2287: GTP-binding signal recognition particle SRP54 G-domain protein [K03106; EC 3.6.5.4]
  Vdis_0023: signal recognition particle-docking protein FtsY [K03110]
  Vdis_2405: Ribonucleoprotein complex SRP, Srp19 component [K03105]
  Vdis_2179: sec-independent translocation protein mttA/Hcf106 [K03116]
  Vdis_2176: Sec-independent periplasmic protein translocase [K03118]
  Vdis_1200: peptidase S26B, signal peptidase [K13280; EC 3.4.21.89]
